Organism: Secale cereale

Inferred computationally, by protein orthology, from the curated rice pathway; names of forms and residue numbers follow that pathway's proteins.

Steps:

1. umbelliferone+dimethylallyl-PP->demethylsuberosin+diphosphate
Equation: umbelliferone + DMAPP => demethylsuberosin + PPi
Compartment: cytosol
Catalysed by: Prenyltransferase, prenyltransferase activity (EC 2.5.1)
Where:
  DMAPP = prenyl diphosphate
  Prenyltransferase = any of Homologues of TRAF-type zinc finger family protein (LOC_OS12G08070.1), SECCE6Rv1G0397420, SECCE3Rv1G0212840, SECCE6Rv1G0444830, Homologues of prenyltransferase (LOC_OS03G09060.1)
  Homologues of TRAF-type zinc finger family protein (LOC_OS12G08070.1) = any of SECCE6Rv1G0444730, SECCE6Rv1G0444830
  Homologues of prenyltransferase (LOC_OS03G09060.1) = any of SECCEUnv1G0527340, SECCE7Rv1G0465390

Genes (6): SECCE3Rv1G0212840, SECCE6Rv1G0397420, SECCE6Rv1G0444730, SECCE6Rv1G0444830, SECCE7Rv1G0465390, SECCEUnv1G0527340

Pathway: Linear furanocoumarin biosynthesis
Plant Reactome R-SCR-1119353; GO: coumarin biosynthetic process (GO:0009805)

Part of: Secondary metabolism